Biotin biosynthesis in Microbotryum lychnidis-dioicae p1A1 Lamole

Class: Cofactor biosynthesis. Proteins placed by automatic annotation (unreviewed entries).

Other members. Genes: MVLG_05473 (U5HEC8)
